1,4-dihydroxy-2-naphthoate biosynthesis in Mycobacterium haemophilum

Class: Quinol/quinone metabolism. Proteins placed by automatic annotation (unreviewed entries).

Sub-pathway: 1,4-dihydroxy-2-naphthoate from chorismate
Step 2 of 7: 2-succinyl-5-enolpyruvyl-6-hydroxy-3-cyclohexene-1-carboxylic-acid synthase (EC 2.2.1.9). Genes: menD (ABH38_05265, A0A0I9UMS0)
  isochorismate + 2-oxoglutarate + H(+) = 5-enolpyruvoyl-6-hydroxy-2-succinyl-cyclohex-3-ene-1-carboxylate + CO2 [RHEA:25593]
Step 4 of 7: o-succinylbenzoate synthase (EC 4.2.1.113). Genes: menC (ABH38_05285, A0A0I9UAS6)
  (1R,6R)-6-hydroxy-2-succinyl-cyclohexa-2,4-diene-1-carboxylate = 2-succinylbenzoate + H2O [RHEA:10196]
Step 6 of 7: 1,4-dihydroxy-2-naphthoyl-CoA synthase (EC 4.1.3.36). Genes: menB (ABH38_05300, A0A0I9TW70)
  2-succinylbenzoyl-CoA + H(+) = 1,4-dihydroxy-2-naphthoyl-CoA + H2O [RHEA:26562]
